Organism: Paxillus rubicundulus Ve08.2h10. Proteins placed by automatic annotation (unreviewed entries).

Sub-pathway: malonyl-CoA from acetyl-CoA
Step 1 of 1: biotin carboxylase (EC 6.3.4.14); acetyl-CoA carboxylase (EC 6.4.1.2). Genes: PAXRUDRAFT_413240 (A0A0D0E8K1)
  N(6)-biotinyl-L-lysyl-[protein] + hydrogencarbonate + ATP = N(6)-carboxybiotinyl-L-lysyl-[protein] + ADP + phosphate + H(+) [RHEA:13501]
  hydrogencarbonate + acetyl-CoA + ATP = malonyl-CoA + ADP + phosphate + H(+) [RHEA:11308]

Pathway: malonyl-CoA biosynthesis (lipid metabolism) in Paxillus rubicundulus Ve08.2h10.
